Upstream protein: Pcdh8
Organism: Rattus norvegicus (translated from human by orthology)
Modification: phosphorylation
Evidence: text mining, prediction, high-throughput screens or automatic expansion of pathway diagrams; not curated as such by hand; the effect may be indirect
Protein name: Protocadherin-8

Proteins and sites reported downstream:
1. Kdr: Tyr1171 [Sparser; PMID 17110601]
2. Stat3: Tyr705 [Sparser; PMID 20307106]